Organism: Actibacterium mucosum KCTC 23349. Proteins placed by automatic annotation (unreviewed entries).

Sub-pathway: (S)-tetrahydrodipicolinate from L-aspartate
Step 1 of 4: aspartate kinase (EC 2.7.2.4). Genes: ACMU_09555 (A0A037ZHU0)
  L-aspartate + ATP = 4-phospho-L-aspartate + ADP [RHEA:23776]
Step 2 of 4: aspartate-semialdehyde dehydrogenase (EC 1.2.1.11). Genes: asd (ACMU_14985, A0A037ZFY7), asd (ACMU_00570, A0A037ZNA5)
  L-aspartate 4-semialdehyde + phosphate + NADP(+) = 4-phospho-L-aspartate + NADPH + H(+) [RHEA:24284]
Step 3 of 4: 4-hydroxy-tetrahydrodipicolinate synthase (EC 4.3.3.7). Genes: dapA (ACMU_00260, A0A037ZN54)
  L-aspartate 4-semialdehyde + pyruvate = (2S,4S)-4-hydroxy-2,3,4,5-tetrahydrodipicolinate + H2O + H(+) [RHEA:34171]
Step 4 of 4: 4-hydroxy-tetrahydrodipicolinate reductase (EC 1.17.1.8). Genes: dapB (ACMU_03185, A0A037ZPD1)
  (S)-2,3,4,5-tetrahydrodipicolinate + NADP(+) + H2O = (2S,4S)-4-hydroxy-2,3,4,5-tetrahydrodipicolinate + NADPH + H(+) [RHEA:35331]
  (S)-2,3,4,5-tetrahydrodipicolinate + NAD(+) + H2O = (2S,4S)-4-hydroxy-2,3,4,5-tetrahydrodipicolinate + NADH + H(+) [RHEA:35323]

Sub-pathway: LL-2,6-diaminopimelate from (S)-tetrahydrodipicolinate (succinylase route)
Step 1 of 3: 2,3,4,5-tetrahydropyridine-2,6-dicarboxylate N-succinyltransferase (EC 2.3.1.117). Genes: dapD (ACMU_02575, A0A037ZPG9)
  (S)-2,3,4,5-tetrahydrodipicolinate + succinyl-CoA + H2O = (S)-2-succinylamino-6-oxoheptanedioate + CoA [RHEA:17325]
Step 3 of 3: succinyl-diaminopimelate desuccinylase (EC 3.5.1.18). Genes: dapE (ACMU_02610, A0A037ZMX7)
  N-succinyl-(2S,6S)-2,6-diaminopimelate + H2O = (2S,6S)-2,6-diaminopimelate + succinate [RHEA:22608]

Sub-pathway: DL-2,6-diaminopimelate from LL-2,6-diaminopimelate
Step 1 of 1: diaminopimelate epimerase (EC 5.1.1.7). Genes: dapF (ACMU_01050, A0A037ZNI9)
  (2S,6S)-2,6-diaminopimelate = meso-2,6-diaminopimelate [RHEA:15393]

Sub-pathway: L-lysine from DL-2,6-diaminopimelate
Step 1 of 1: diaminopimelate decarboxylase (EC 4.1.1.20). Genes: lysA (ACMU_10085, A0A037ZKL7)
  meso-2,6-diaminopimelate + H(+) = L-lysine + CO2 [RHEA:15101]

Pathway: L-lysine biosynthesis via DAP pathway (amino-acid biosynthesis) in Actibacterium mucosum KCTC 23349.
